Organism: Monoraphidium neglectum. Proteins placed by automatic annotation (unreviewed entries).

Sub-pathway: acetoacetate from (S)-3-hydroxy-3-methylglutaryl-CoA
Step 1 of 1: hydroxymethylglutaryl-CoA lyase (EC 4.1.3.4). Genes: MNEG_13165 (A0A0D2LZL5)
  (3S)-3-hydroxy-3-methylglutaryl-CoA = acetoacetate + acetyl-CoA [RHEA:24404]

Pathway: (S)-3-hydroxy-3-methylglutaryl-CoA degradation (metabolic intermediate metabolism) in Monoraphidium neglectum.
